Propanoate metabolism in Streptomyces nodosus ATCC 14899
Subsystem of EMBL GEMs Streptomyces nodosus ATCC 14899, a genome-scale metabolic model of Streptomyces nodosus ATCC 14899. It holds 3 reactions and 7 genes.
The model file names no subsystems; reactions are grouped by the subsystem or pathway that their identifiers have in BiGG, VMH, KEGG or MetaCyc, so a group may be only a fragment of its pathway.

1. Acetyl-CoA synthase (propionate), EC 6.2.1.17
   ATP + CoA + Propionate (n-C3:0) → AMP + Propanoyl-CoA + Diphosphate  (cytosol)
   Genes: acs [WP_043442485_1] or CP978_RS26740 [WP_043444972_1]

2. Propionyl-CoA carboxylase, EC 6.4.1.3
   ATP + Bicarbonate + Propanoyl-CoA → ADP + H+ + (S)-Methylmalonyl-CoA + Phosphate  (cytosol)
   Genes: (CP978_RS12890 [WP_043440373_1] and CP978_RS15375 [WP_043441270_1]) or (CP978_RS15375 [WP_043441270_1] and CP978_RS15380 [WP_043441272_1]) or (CP978_RS15380 [WP_043441272_1] and CP978_RS21215 [WP_043443345_1])

3. (S)-Methylmalonate semialdehyde:NAD+ oxidoreductase (CoA-propanoylating), EC 1.2.1.27
   CoA + NAD+ + (S)-Methylmalonate semialdehyde → CO2 + NADH + Propanoyl-CoA  (cytosol)
   Genes: mmsA [WP_043440305_1]

Genes: acs, CP978_RS26740, mmsA, CP978_RS12890, CP978_RS15375, CP978_RS15380, CP978_RS21215